Target: Coq4
Organism: Rattus norvegicus (translated from human by orthology)
Evidence: text mining, prediction, high-throughput screens or automatic expansion of pathway diagrams; not curated as such by hand
Identifier: A0A0H2UHW2

Text-mined or predicted regulation:
Transcription factors without a cited paper, each regulates transcription of Coq4: A6JL60, Ets1, Max, Mxi1, Myc, Sin3a, Yy1 [ENCODE-proximal]; Brf2 [ReMap, DoRothEA confidence D]; Egr1, Gata3, Tfap2c, Tp53, Zfp263 [PAZAR, DoRothEA confidence D]